Pathway: Base excision repair - Corylus avellana (European hazelnut)
KEGG pathway cave03410
Organism: Corylus avellana (European hazelnut) (Eukaryotes > Plants > Eudicots > Birch family)
Genes are placed on KEGG's reference pathway by orthology. The organism may not use every step.
Class: Genetic Information Processing > Replication and repair

## Genes
* OGG1 (132184874): N-glycosylase/DNA lyase OGG1 [K03660; EC 3.2.2.-, 4.2.99.18]
* NTH2 (132165841): endonuclease III homolog 1, chloroplastic-like isoform X1 [K10773; EC 3.2.2.-, 4.2.99.18]
* 132173848: putative DNA glycosylase At3g47830 [K10773; EC 3.2.2.-, 4.2.99.18]
* UNG (132177707): uracil-DNA glycosylase, mitochondrial [K03648; EC 3.2.2.27]
* 132171036: adenine DNA glycosylase [K03575; EC 3.2.2.31]
* 132162208: DNA-3-methyladenine glycosylase [K03652; EC 3.2.2.21]
* 132174699: polynucleotide 3'-phosphatase ZDP [K08073; EC 3.1.3.32, 2.7.1.78]
* TDP1 (132170633): tyrosyl-DNA phosphodiesterase 1 [K10862; EC 3.1.4.-]
* POL{LAMBDA} (132179367): DNA polymerase lambda isoform X1 [K03512; EC 2.7.7.7, 4.2.99.-]
* PARP1 (132166357): poly [ADP-ribose] polymerase 1 [K24070; EC 2.4.2.30]
* 132164644: protein ADP-ribosyltransferase PARP3 [K10798; EC 2.4.2.-]
* PARP2 (132170828): poly [ADP-ribose] polymerase 2-A [K10798, K28005; EC 2.4.2.-, 2.4.2.30]
* 132179360: poly(ADP-ribose) glycohydrolase 1-like isoform X1 [K07759; EC 3.2.1.143]
* APTX (132191376): transcription factor bHLH140 isoform X1 [K10863; EC 3.6.1.70, 3.6.1.71, 3.6.1.72]
* ATXRCC1 (132186427): DNA-repair protein XRCC1 [K10803]
* 132165772: DNA polymerase delta catalytic subunit [K02327; EC 2.7.7.7]
* POLD2 (132191920): DNA polymerase delta small subunit [K02328]
* POLD3 (132175142): LOW QUALITY PROTEIN: uncharacterized protein LOC132175142 [K03504]
* POLD4 (132167061): uncharacterized protein LOC132167061 [K03505]
* 132163250: DNA polymerase epsilon catalytic subunit A-like [K02324; EC 2.7.7.7]
* DPB2 (132185936): DNA polymerase epsilon subunit [K02325; EC 2.7.7.7]
* NF-YB11 (132164137): DNA polymerase II subunit B4 [K02326; EC 2.7.7.7]
* 132163747: proliferating cell nuclear antigen [K04802]
* PCNA2 (132164086): proliferating cell nuclear antigen [K04802]
* 132186564: proliferating cell nuclear antigen-like [K04802]
* 132186571: uncharacterized protein LOC132186571 [K04802]
* RFC1 (132163425): replication factor [K10754]
